One subsystem of EMBL GEMs Myroides guanonis DSM 26542, a genome-scale metabolic model of Myroides guanonis DSM 26542: 10 reactions and 11 genes.
The model file names no subsystems; reactions are grouped by the subsystem or pathway that their identifiers have in BiGG, VMH, KEGG or MetaCyc, so a group may be only a fragment of its pathway.

- L-Aspartate + ATP ⇌ 4-Phospho-L-aspartate + ADP in the cytosol. Aspartate kinase (EC 2.7.2.4), encoded by WP_090679875.1 or WP_090680941.1.
- L-Aspartate 4-semialdehyde + NADP+ + Phosphate ⇌ 4-Phospho-L-aspartate + H+ + NADPH in the cytosol. Aspartate-semialdehyde dehydrogenase (EC 1.2.1.11), encoded by WP_090679943.1.
- L-Allo-threonine + NADP+ ⇌ L-2-Amino-3-oxobutanoate + H+ + NADPH in the cytosol. L-allo-threonine dehydrogenase (EC 1.1.1.381), encoded by WP_090678543.1.
- L-Homoserine + NADP+ ⇌ L-Aspartate 4-semialdehyde + H+ + NADPH in the cytosol. Homoserine dehydrogenase (NADPH) (EC 1.1.1.3), encoded by WP_090679875.1.
- L-Aspartate 4-semialdehyde + Pyruvate → 2,3-Dihydrodipicolinate + H+ + 2 H2O in the cytosol. Dihydrodipicolinate synthase, encoded by WP_090678164.1.
- 2,3-Dihydrodipicolinate + H+ + NADPH → NADP+ + 2,3,4,5-Tetrahydrodipicolinate in the cytosol. Dihydrodipicolinate reductase (NADPH) (EC 1.3.1.26), encoded by WP_090680959.1.
- H2O + Succinyl-CoA + 2,3,4,5-Tetrahydrodipicolinate → CoA + N-Succinyl-2-L-amino-6-oxoheptanedioate in the cytosol. Tetrahydrodipicolinate succinylase (EC 2.3.1.117), encoded by WP_090679361.1.
- H2O + N-Succinyl-LL-2,6-diaminoheptanedioate → LL-2,6-Diaminoheptanedioate + Succinate in the cytosol. Succinyl-diaminopimelate desuccinylase (EC 3.5.1.18), encoded by WP_090679232.1.
- LL-2,6-Diaminoheptanedioate ⇌ Meso-2,6-Diaminoheptanedioate in the cytosol. Diaminopimelate epimerase (EC 5.1.1.7), encoded by WP_090678331.1.
- Meso-2,6-Diaminoheptanedioate + H+ → CO2 + L-Lysine in the cytosol. Diaminopimelate decarboxylase (EC 4.1.1.20), encoded by WP_090678926.1 or WP_090680938.1.

Genes: WP_090679943.1, WP_090679875.1, WP_090680941.1, WP_090678543.1, WP_090678926.1, WP_090680938.1, WP_090678331.1, WP_090680959.1, WP_090678164.1, WP_090679232.1, WP_090679361.1

Subsystem: Threonine and Lysine Metabolism